1-deoxy-D-xylulose 5-phosphate biosynthesis in Rikenella microfusus

Class: Metabolic intermediate biosynthesis. Proteins placed by automatic annotation (unreviewed entries).

Sub-pathway: 1-deoxy-D-xylulose 5-phosphate from D-glyceraldehyde 3-phosphate and pyruvate
Step 1 of 1: 1-deoxy-D-xylulose-5-phosphate synthase (EC 2.2.1.7). Genes: dxs_1 (NCTC11190_00627, A0A379MR95)
  D-glyceraldehyde 3-phosphate + pyruvate + H(+) = 1-deoxy-D-xylulose 5-phosphate + CO2 [RHEA:12605]
